Organism: Dehalobacterium formicoaceticum DMC, genome GCF_002224645.1 (Clostridia); 4 of 6 orthologous groups of one pathway present.

- GdhA, Glutamate dehydrogenase (COG0334; EC 1.4.1.2;EC 1.4.1.4): CEQ75_RS05225 (WP_089609398.1, 445 aa)
- GlnA, Glutamine synthetase (COG0174; EC 6.3.1.2): CEQ75_RS05050 (WP_089609365.1, 443 aa), CEQ75_RS05435 (WP_089609435.1, 439 aa)
- GltB2, Glutamate synthase domain 2 (COG0069; EC 1.4.1.13): CEQ75_RS13780 (WP_157677479.1, 468 aa)
- GltD, NADPH-dependent glutamate synthase small chain (COG0493; EC 1.4.1.13): CEQ75_RS13835 (WP_089612649.1, 1147 aa), CEQ75_RS18895 (WP_089609812.1, 1357 aa), CEQ75_RS19200 (WP_276327721.1, 908 aa)
Not found in this genome: GltB1 (COG0067), GltB3 (COG0070)

Pathway or system: Glutamine biosynthesis.
